Phosphonate and phosphinate metabolism - Anoplophora glabripennis (Asian longhorned beetle)
KEGG pathway agb00440
Organism: Anoplophora glabripennis (Asian longhorned beetle) (Eukaryotes > Animals > Insects > Coleoptera)
Genes are placed on KEGG's reference pathway by orthology. The organism may not use every step.
Class: Metabolism > Metabolism of other amino acids

[Reactions]
- 2-Aminoethylphosphonate => CMP-2-aminoethylphosphonate. CTP + 2-Aminoethylphosphonate <=> Diphosphate + CMP-2-aminoethylphosphonate (R04247, EC 2.7.7.14). Catalysed by ethanolamine-phosphate cytidylyltransferase: 108913257.
- CMP-2-aminoethylphosphonate => Diacylglyceryl-2-aminoethylphosphonate. CMP-2-aminoethylphosphonate + 1,2-Diacyl-sn-glycerol <=> CMP + Diacylglyceryl-2-aminoethylphosphonate (R04920, EC 2.7.8.1). Catalysed by ethanolaminephosphotransferase: 108903890, bbc (108912011).
- N-Trimethyl-2-aminoethylphosphonate => CMP-N-trimethyl-2-aminoethylphosphonate. CTP + N-Trimethyl-2-aminoethylphosphonate <=> Diphosphate + CMP-N-trimethyl-2-aminoethylphosphonate (R02590, EC 2.7.7.15). Catalysed by choline-phosphate cytidylyltransferase: 108917615.
